Organism: Brassica napus
Source: MapMan bin assignment (PLAZA 5.0)

Genes assigned to this bin (2):
- A10p01910
- C05p01850

MapMan bin: RNA processing > RNA surveillance > exosome complex > EXO9 core complex > component RRP4
Identifier: 16.4.1.1.7
Parent bin: RNA processing > RNA surveillance > exosome complex > EXO9 core complex
